Organism: Mycolicibacterium rutilum. Proteins placed by automatic annotation (unreviewed entries).

Other members. Genes: SAMN04489835_2586 (A0A1H6JUE9)

Pathway: protein glycosylation (protein modification) in Mycolicibacterium rutilum.
